Organism: Danio rerio

Ligands in cell-cell communication lists:
nrg1: listed by CellChatDB; NRG signalling; secreted signaling; KEGG: mmu04012
nrg2a: listed by CellChatDB; NRG signalling; secreted signaling; KEGG: mmu04012
nrg2b: listed by CellChatDB; NRG signalling; secreted signaling; KEGG: mmu04012

Receptor: erbb2+erbb3a